Organism: Enterobacter cloacae subsp. cloacae ATCC 13047. Proteins placed by automatic annotation (unreviewed entries).

Member: acyl phosphate:glycerol-3-phosphate acyltransferase (EC 2.3.1.275). Genes: plsY (ECL_04385, A0A0H3CQM0)
  an acyl phosphate + sn-glycerol 3-phosphate = a 1-acyl-sn-glycero-3-phosphate + phosphate [RHEA:34075]
Member: phosphate acyltransferase (EC 2.3.1.274). Genes: plsX (ECL_02546, A0A0H3CJP1)
  a fatty acyl-[ACP] + phosphate = an acyl phosphate + holo-[ACP] [RHEA:42292]

Pathway: phospholipid metabolism (lipid metabolism) in Enterobacter cloacae subsp. cloacae ATCC 13047.
